Motor proteins - Morus notabilis
KEGG pathway mnt04814
Organism: Morus notabilis (Eukaryotes > Plants > Eudicots > Mulberry family)
Projected from a reference pathway through KEGG orthologs, so not all of it need apply to this organism.
Only part of this genome's gene assignments is listed here.
Class: Cellular Processes > Cell motility

Genes
- 21391147: tubulin alpha chain [K07374]
- 21399157: tubulin alpha chain [K07374]
- 21402043: tubulin alpha-3 chain [K07374]
- 21394037: actin [K10355]
- 21410617: actin [K10355]
- 21384899: myosin-12 [K10357]
- 21394610: myosin-6 isoform X1 [K10357]
- 112092100: F-actin-capping protein subunit alpha [K10364]
- 21386293: F-actin-capping protein subunit beta [K10365]
- 21404256: tropomyosin 2 [K10374]
- 21386617: tubulin gamma [K10389]
- 21405260: kinesin-like protein KIN-UB [K10396; EC 5.6.1.3]
- 21402106: kinesin-like protein KIN-5C [K10398]
- 21409538: kinesin-like protein KIN-12D isoform X1 [K10400]
- 112090278: dynein light chain, cytoplasmic-like [K10418]
- 21386334: dynein light chain 1, cytoplasmic [K10418]
- 21408873: dynein light chain 1, cytoplasmic [K10418]
- 21387279: kinesin-like protein KIN-7N [K11498]
- 21387979: kinesin-like protein KIN-7E [K11498]
- 21396439: kinesin-like protein NACK1 [K11498]
- 21396541: kinesin-like protein KIN-7C, mitochondrial [K11498]
- 21409359: kinesin-like protein KIN-7H [K11498]
- 21399165: kinesin-like protein KIN-8B [K26157]
- 21405092: kinesin-like protein KIN-8A isoform X1 [K26157]
